# Protein biosynthesis > organelle machinery > mitochondrial ribosome biogenesis > small ribosomal subunit proteome > component mS35

Organism: Physcomitrium patens
Source: MapMan bin assignment (MapMan store resource 542)

Genes assigned to this bin (1):
- pp3c18_10090v3.1

Identifier: 17.6.1.3.25
Parent bin: Protein biosynthesis > organelle machinery > mitochondrial ribosome biogenesis > small ribosomal subunit proteome
